MapMan bin: Cell wall organisation > cell wall proteins > expansin activities
Species: Citrus clementina
Database: MapMan bin assignment (PLAZA 5.0)
Identifier: 21.4.2
Parent bin: Cell wall organisation > cell wall proteins
Child terms with annotated genes: Cell wall organisation > cell wall proteins > expansin activities > alpha-class expansin (20); Cell wall organisation > cell wall proteins > expansin activities > alpha-like-class expansin (2); Cell wall organisation > cell wall proteins > expansin activities > beta-class expansin (1); Cell wall organisation > cell wall proteins > expansin activities > beta-like-class expansin (5)

Cell wall organisation > cell wall proteins > expansin activities > alpha-class expansin (20):
- LOC18033963 (expansin-A20)
- LOC18047157 (expansin-A7)
- LOC18051530 (expansin-A10)
- LOC18040195 (expansin-A11)
- LOC18045786 (expansin-A1)
- LOC18039806 (expansin-A13)
- Ciclev10023630m.g
- LOC18039355 (expansin-A4)
- LOC18038946 (expansin-A4)
- LOC18044285 (expansin-A4)
- LOC18044239 (expansin-A23)
- LOC18044426 (expansin-A2)
- LOC18039061 (expansin-A9)
- LOC18040117 (expansin-A5)
- LOC18039779 (expansin-A23)
- LOC18046237 (expansin-A15)
- LOC18034411 (expansin-A4)
- LOC18045202 (expansin-A1)
- LOC18053662 (expansin-A12)
- LOC18047158 (expansin-A7)

Cell wall organisation > cell wall proteins > expansin activities > alpha-like-class expansin (2):
LOC18034208, LOC18035573

Cell wall organisation > cell wall proteins > expansin activities > beta-class expansin (1):
LOC18052647

Cell wall organisation > cell wall proteins > expansin activities > beta-like-class expansin (5):
- LOC18042045 (expansin-like B1)
- LOC18044112 (expansin-like B1)
- LOC18048703 (expansin-like B1)
- LOC18048704 (expansin-like B1)
- LOC18050308 (expansin-like B1)
